Organism: Vaccinium macrocarpon
Source: MapMan bin assignment (PLAZA 5.0)

Component PFD1 (1):
vmacro20755

Component PFD3 (1):
vmacro15176

Component PFD4 (1):
vmacro13808

Component PFD5 (1):
vmacro15987

Component PFD6 (1):
vmacro04021

MapMan bin: Cytoskeleton organisation > actin and tubulin folding > Prefoldin co-chaperone complex
Identifier: 20.3.2
Parent bin: Cytoskeleton organisation > actin and tubulin folding
Child terms with annotated genes: Cytoskeleton organisation > actin and tubulin folding > Prefoldin co-chaperone complex > component PFD1 (1); Cytoskeleton organisation > actin and tubulin folding > Prefoldin co-chaperone complex > component PFD3 (1); Cytoskeleton organisation > actin and tubulin folding > Prefoldin co-chaperone complex > component PFD4 (1); Cytoskeleton organisation > actin and tubulin folding > Prefoldin co-chaperone complex > component PFD5 (1); Cytoskeleton organisation > actin and tubulin folding > Prefoldin co-chaperone complex > component PFD6 (1)
